MapMan bin: RNA processing > organelle machinery > RNA modification > C-to-U RNA editing > PPR-type RNA editing factor activities > RNA editing factor (PPME)
Species: Avicennia marina
Database: MapMan bin assignment (PLAZA 5.0)
Identifier: 16.11.3.3.4.58
Parent bin: RNA processing > organelle machinery > RNA modification > C-to-U RNA editing > PPR-type RNA editing factor activities

Genes assigned to this bin (1):
- MSTRG.16972
